A KEGG organism pathway
Organism: Streptomyces mobaraensis (Prokaryotes > Bacteria > Actinomycetota > Streptomyces)
Genes are placed on KEGG's reference pathway by orthology. The organism may not use every step.
Only part of this genome's gene assignments is listed here.

## Reactions
  L-Tyrosine => L-Tyrosyl-tRNA(Tyr). ATP + L-Tyrosine + tRNA(Tyr) <=> AMP + Diphosphate + L-Tyrosyl-tRNA(Tyr) (R02918, EC 6.1.1.1). Catalysed by tyrosyl-tRNA synthetase: tyrS (J7W19_06980).
  L-Alanine => L-Alanyl-tRNA. ATP + L-Alanine + tRNA(Ala) <=> AMP + Diphosphate + L-Alanyl-tRNA (R03038, EC 6.1.1.7). Catalysed by alanyl-tRNA synthetase: alaS (J7W19_05005), alaS (J7W19_31450).
  L-Arginine => L-Arginyl-tRNA(Arg). ATP + L-Arginine + tRNA(Arg) <=> AMP + Diphosphate + L-Arginyl-tRNA(Arg) (R03646, EC 6.1.1.19). Catalysed by arginyl-tRNA synthetase: argS (J7W19_14670), J7W19_22165.
  L-Asparaginyl-tRNA(Asn) => L-Aspartyl-tRNA(Asn). L-Asparaginyl-tRNA(Asn) + L-Glutamate + Orthophosphate + ADP <=> L-Aspartyl-tRNA(Asn) + L-Glutamine + ATP + H2O (R04212, EC 6.3.5.6). Catalysed by aspartyl-tRNA(Asn)/glutamyl-tRNA(Gln) amidotransferase subunit A: J7W19_00810, gatA (J7W19_22930); aspartyl-tRNA(Asn)/glutamyl-tRNA(Gln) amidotransferase subunit B: gatB (J7W19_22940); aspartyl-tRNA(Asn)/glutamyl-tRNA(Gln) amidotransferase subunit C: gatC (J7W19_22925).
  L-Cysteine => L-Cysteinyl-tRNA(Cys). ATP + L-Cysteine + tRNA(Cys) <=> AMP + Diphosphate + L-Cysteinyl-tRNA(Cys) (R03650, EC 6.1.1.16). Catalysed by cysteinyl-tRNA synthetase: cysS (J7W19_18770).
  Glutaminyl-tRNA => L-Glutamyl-tRNA(Gln). Glutaminyl-tRNA + L-Glutamate + Orthophosphate + ADP <=> L-Glutamyl-tRNA(Gln) + L-Glutamine + ATP + H2O (R03905, EC 6.3.5.7). Catalysed by aspartyl-tRNA(Asn)/glutamyl-tRNA(Gln) amidotransferase subunit A: J7W19_00810, gatA; aspartyl-tRNA(Asn)/glutamyl-tRNA(Gln) amidotransferase subunit B: gatB; aspartyl-tRNA(Asn)/glutamyl-tRNA(Gln) amidotransferase subunit C: gatC.
  Glycine => Glycyl-tRNA(Gly). ATP + Glycine + tRNA(Gly) <=> AMP + Diphosphate + Glycyl-tRNA(Gly) (R03654, EC 6.1.1.14). Catalysed by glycyl-tRNA synthetase: J7W19_10190.
  L-Histidine => L-Histidyl-tRNA(His). ATP + L-Histidine + tRNA(His) <=> AMP + Diphosphate + L-Histidyl-tRNA(His) (R03655, EC 6.1.1.21). Catalysed by histidyl-tRNA synthetase: J7W19_05040.
  L-Isoleucine => L-Isoleucyl-tRNA(Ile). ATP + L-Isoleucine + tRNA(Ile) <=> AMP + Diphosphate + L-Isoleucyl-tRNA(Ile) (R03656, EC 6.1.1.5). Catalysed by isoleucyl-tRNA synthetase: J7W19_08100.
  L-Leucine => L-Leucyl-tRNA. ATP + L-Leucine + tRNA(Leu) <=> AMP + Diphosphate + L-Leucyl-tRNA (R03657, EC 6.1.1.4). Catalysed by leucyl-tRNA synthetase: J7W19_10420.
  L-Lysine => L-Lysyl-tRNA. ATP + L-Lysine + tRNA(Lys) <=> AMP + Diphosphate + L-Lysyl-tRNA (R03658, EC 6.1.1.6). Catalysed by lysyl-tRNA synthetase, class I: J7W19_14665; lysyl-tRNA synthetase, class II: J7W19_08630, J7W19_18000, lysX (J7W19_29705).
  L-Methionine => L-Methionyl-tRNA. ATP + L-Methionine + tRNA(Met) <=> AMP + Diphosphate + L-Methionyl-tRNA (R03659, EC 6.1.1.10). Catalysed by methionyl-tRNA synthetase: J7W19_13275, J7W19_15550.
  L-Methionyl-tRNA + 10-Formyltetrahydrofolate <=> Tetrahydrofolate + N-Formylmethionyl-tRNA (R03940, EC 2.1.2.9). Catalysed by methionyl-tRNA formyltransferase: fmt (J7W19_04865), J7W19_25740.
  L-Phenylalanine => L-Phenylalanyl-tRNA(Phe). ATP + L-Phenylalanine + tRNA(Phe) <=> AMP + Diphosphate + L-Phenylalanyl-tRNA(Phe) (R03660, EC 6.1.1.20). Catalysed by phenylalanyl-tRNA synthetase alpha chain: pheS (J7W19_05705); phenylalanyl-tRNA synthetase beta chain: J7W19_05700.
  L-Proline => L-Prolyl-tRNA(Pro). ATP + L-Proline + tRNA(Pro) <=> AMP + Diphosphate + L-Prolyl-tRNA(Pro) (R03661, EC 6.1.1.15). Catalysed by prolyl-tRNA synthetase: J7W19_23535, J7W19_23830.
  L-Serine => L-Seryl-tRNA(Ser). ATP + L-Serine + tRNA(Ser) <=> AMP + Diphosphate + L-Seryl-tRNA(Ser) (R03662, EC 6.1.1.11). Catalysed by seryl-tRNA synthetase: serS (J7W19_16685).
  L-Threonine => L-Threonyl-tRNA(Thr). ATP + L-Threonine + tRNA(Thr) <=> AMP + Diphosphate + L-Threonyl-tRNA(Thr) (R03663, EC 6.1.1.3). Catalysed by threonyl-tRNA synthetase: J7W19_05165, thrS (J7W19_29545).
  L-Tryptophan => L-Tryptophanyl-tRNA(Trp). ATP + L-Tryptophan + tRNA(Trp) <=> AMP + Diphosphate + L-Tryptophanyl-tRNA(Trp) (R03664, EC 6.1.1.2). Catalysed by tryptophanyl-tRNA synthetase: trpS (J7W19_14770), trpS (J7W19_19930).
  L-Valine => L-Valyl-tRNA(Val). ATP + L-Valine + tRNA(Val) <=> AMP + Diphosphate + L-Valyl-tRNA(Val) (R03665, EC 6.1.1.9). Catalysed by valyl-tRNA synthetase: J7W19_10620.
  L-Aspartate => L-Aspartyl-tRNA(Asp). tRNA(Asp) + L-Aspartate + ATP <=> L-Aspartyl-tRNA(Asp) + Diphosphate + AMP (R05577, EC 6.1.1.12). Catalysed by aspartyl-tRNA synthetase: aspS (J7W19_15560).
  L-Glutamate => L-Glutamyl-tRNA(Glu). tRNA(Glu) + L-Glutamate + ATP <=> L-Glutamyl-tRNA(Glu) + Diphosphate + AMP (R05578, EC 6.1.1.17). Catalysed by glutamyl-tRNA synthetase: J7W19_23265.
  L-Serine => L-Seryl-tRNA(Sec). ATP + L-Serine + tRNA(Sec) <=> AMP + Diphosphate + L-Seryl-tRNA(Sec) (R08218, EC 6.1.1.11). Catalysed by seryl-tRNA synthetase: serS.

## Other genes on the map
  J7W19_09960: tRNA-Asn [K14220]
  J7W19_11930: tRNA-Cys [K14222]
  J7W19_23270: tRNA-Gln [K14223]
  J7W19_14980: tRNA-Glu [K14224]
  J7W19_14090: tRNA-Tyr [K14236]

The pathway described above: Aminoacyl-tRNA biosynthesis - Streptomyces mobaraensis
KEGG pathway smob00970
Class: Genetic Information Processing > Translation
